Fatty acid biosynthesis in Shewanella loihica PV-4

Class: Lipid metabolism. Proteins placed by automatic annotation (unreviewed entries).

Member: beta-ketoacyl-[acyl-carrier-protein] synthase III (EC 2.3.1.180). Genes: fabH (Shew_1601, A3QDC0), fabH (Shew_2366, A3QFI4)
  malonyl-[ACP] + acetyl-CoA + H(+) = 3-oxobutanoyl-[ACP] + CO2 + CoA [RHEA:12080]
Member: 3-oxoacyl-[acyl-carrier-protein] reductase (EC 1.1.1.100). Genes: Shew_1603 (A3QDC2)
  a (3R)-hydroxyacyl-[ACP] + NADP(+) = a 3-oxoacyl-[ACP] + NADPH + H(+) [RHEA:17397]
Member: beta-ketoacyl-[acyl-carrier-protein] synthase I (EC 2.3.1.41). Genes: Shew_2410 (A3QFM8)
  a fatty acyl-[ACP] + malonyl-[ACP] + H(+) = a 3-oxoacyl-[ACP] + holo-[ACP] + CO2 [RHEA:22836]
  (3Z)-decenoyl-[ACP] + malonyl-[ACP] + H(+) = 3-oxo-(5Z)-dodecenoyl-[ACP] + holo-[ACP] + CO2 [RHEA:54940]
Member: beta-ketoacyl-[acyl-carrier-protein] synthase I (EC 2.3.1.41); beta-ketoacyl-[acyl-carrier-protein] synthase II (EC 2.3.1.179). Genes: Shew_1605 (A3QDC4)
  a fatty acyl-[ACP] + malonyl-[ACP] + H(+) = a 3-oxoacyl-[ACP] + holo-[ACP] + CO2 [RHEA:22836]
  (9Z)-hexadecenoyl-[ACP] + malonyl-[ACP] + H(+) = 3-oxo-(11Z)-octadecenoyl-[ACP] + holo-[ACP] + CO2 [RHEA:55040]
Other members. Genes: acpP (Shew_1604, A3QDC3), Shew_2667 (A3QGD5), Shew_3364 (A3QID2), acpP (Shew_3512, A3QIT0), Shew_3523 (A3QIU1), Shew_3526 (A3QIU4)
